Organism: Tardibacter chloracetimidivorans JJ-A5, genome GCF_001890385.1 (Alphaproteobacteria); 12 of 12 orthologous groups of one pathway present.

- ArgA, N-acetylglutamate synthase (COG1246; EC 2.3.1.1): BSL82_RS19770 (WP_056383886.1, 143 aa)
- ArgJ, Glutamate N-acetyltransferase (ornithine transacetylase) (COG1364; EC 2.3.1.1;EC 2.3.1.35): BSL82_RS16900 (WP_072598402.1, 407 aa)
- ArgB, N-acetylglutamate kinase (COG0548; EC 2.7.2.8): BSL82_RS14570 (WP_072598048.1, 303 aa)
- ArgC, N-acetyl-gamma-glutamylphosphate reductase (COG0002; EC 1.2.1.38): BSL82_RS06755 (WP_072596596.1, 346 aa)
- ArgD, Acetylornithine aminotransferase (COG0160; EC 2.6.1.11): BSL82_RS01430 (WP_072595701.1, 436 aa)
- ArgD, Acetylornithine aminotransferase (COG4992; EC 2.6.1.11;EC 2.6.1.17): BSL82_RS03265 (WP_072598573.1, 395 aa)
- ArgE, Acetylornithine deacetylase (COG0624; EC 3.5.1.16): BSL82_RS09120 (WP_072597015.1, 405 aa), BSL82_RS11360 (WP_158010846.1, 434 aa)
- CarA, Carbamoylphosphate synthase small subunit (COG0505; EC 6.3.5.5): BSL82_RS06325 (WP_072596524.1, 410 aa)
- CarB, Carbamoylphosphate synthase large subunit (COG0458; EC 6.3.5.5): BSL82_RS03150 (WP_072598571.1, 323 aa), BSL82_RS06315 (WP_072596522.1, 1118 aa)
- ArgF, Ornithine carbamoyltransferase (COG0078; EC 2.1.3.3): BSL82_RS03270 (WP_072596014.1, 309 aa)
- ArgG, Argininosuccinate synthase (COG0137; EC 6.3.4.5): BSL82_RS12290 (WP_072597778.1, 405 aa)
- ArgH, Argininosuccinate lyase (COG0165; EC 4.3.2.1): BSL82_RS12450 (WP_072598774.1, 457 aa)

Pathway or system: Arginine biosynthesis.
